Organism: Lonicera japonica
Source: MapMan bin assignment (PLAZA 5.0)

Genes assigned to this bin (1):
- Lj3A421G12

MapMan bin: Protein homeostasis > ubiquitin-proteasome system > 26S proteasome > 19S regulatory particle > non-ATPase components > regulatory component RPN2
Identifier: 19.2.5.2.2.2
Parent bin: Protein homeostasis > ubiquitin-proteasome system > 26S proteasome > 19S regulatory particle > non-ATPase components
